Pentose phosphate pathway in Nitrogeniibacter mangrovi

Class: Carbohydrate degradation. Proteins placed by automatic annotation (unreviewed entries).

Sub-pathway: D-ribose 5-phosphate from D-ribulose 5-phosphate (non-oxidative stage)
Step 1 of 1: ribose-5-phosphate isomerase (EC 5.3.1.6). Genes: rpiA (G3580_05695, A0A6C1B0N8)
  aldehydo-D-ribose 5-phosphate = D-ribulose 5-phosphate [RHEA:14657]

Sub-pathway: D-glyceraldehyde 3-phosphate and beta-D-fructose 6-phosphate from D-ribose 5-phosphate and D-xylulose 5-phosphate (non-oxidative stage)
Step 2 of 3: transaldolase (EC 2.2.1.2). Genes: tal (G3580_11830, A0A6C1B641)
  D-sedoheptulose 7-phosphate + D-glyceraldehyde 3-phosphate = D-erythrose 4-phosphate + beta-D-fructose 6-phosphate [RHEA:17053]

Sub-pathway: D-ribulose 5-phosphate from D-glucose 6-phosphate (oxidative stage)
Step 2 of 3: 6-phosphogluconolactonase (EC 3.1.1.31). Genes: pgl (G3580_04595, A0A6C1B0U1)
  6-phospho-D-glucono-1,5-lactone + H2O = 6-phospho-D-gluconate + H(+) [RHEA:12556]
